A KEGG organism pathway
Organism: Tenacibaculum mesophilum (Prokaryotes > Bacteria > Bacteroidota > Tenacibaculum)
The steps and any description are KEGG's general ones. This genome's genes are matched to them by orthology.
Only part of this genome's gene assignments is listed here.

Reaction sequence 1
1) D-Fructose 6-phosphate <=> D-Mannose 6-phosphate. D-Mannose 6-phosphate <=> D-Fructose 6-phosphate (R00772, EC 5.3.1.8). Catalysed by mannose-6-phosphate isomerase: F9Y86_13545, manA (F9Y86_14510).
2) D-Mannose 6-phosphate <=> D-Mannose 1-phosphate (R01818, EC 5.4.2.8). Catalysed by phosphomannomutase: glmM (F9Y86_00445).
3) D-Mannose 1-phosphate => GDP-mannose. GTP + D-Mannose 1-phosphate <=> Diphosphate + GDP-mannose (R00885, EC 2.7.7.13). Catalysed by mannose-1-phosphate guanylyltransferase: F9Y86_02595.

Further reactions
  D-Fructose 6-phosphate => D-Fructose 1,6-bisphosphate. ATP + D-Fructose 6-phosphate <=> ADP + D-Fructose 1,6-bisphosphate (R00756, EC 2.7.1.11). Catalysed by 6-phosphofructokinase 1: pfkA (F9Y86_13635).
  D-Fructose 1,6-bisphosphate => D-Fructose 6-phosphate. D-Fructose 1,6-bisphosphate + H2O <=> D-Fructose 6-phosphate + Orthophosphate (R00762, EC 3.1.3.11). Catalysed by fructose-1,6-bisphosphatase I: F9Y86_06930.
  D-Fructose 1,6-bisphosphate <=> D-Glyceraldehyde 3-phosphate. D-Fructose 1,6-bisphosphate <=> Glycerone phosphate + D-Glyceraldehyde 3-phosphate (R01068, EC 4.1.2.13). Catalysed by fructose-bisphosphate aldolase, class II: fbaA (F9Y86_10455).
  D-Glyceraldehyde 3-phosphate <=> Glycerone phosphate (R01015, EC 5.3.1.1). Catalysed by triosephosphate isomerase (TIM): F9Y86_11400.
  D-Fructose 1-phosphate <=> Glycerone phosphate + D-Glyceraldehyde (R02568, EC 4.1.2.13). Catalysed by fructose-bisphosphate aldolase, class II: fbaA.
  D-Allose 6-phosphate <=> D-Allulose 6-phosphate (R09030, EC 5.3.1.6). Catalysed by ribose 5-phosphate isomerase B: rpiB (F9Y86_07650).

This pathway is Fructose and mannose metabolism - Tenacibaculum mesophilum.
KEGG pathway tmp00051
Class: Metabolism > Carbohydrate metabolism

Modules complete in this genome
  GDP-Man biosynthesis, Fru-6P => GDP-Man (M01000)
